One subsystem of Gut microbiome atlas model msp_1428, a genome-scale metabolic model of unclassified Lachnospiraceae (metagenomic species pangenome msp_1428): 4 reactions.
The model file names no subsystems; reactions are grouped by the subsystem or pathway that their identifiers have in BiGG, VMH, KEGG or MetaCyc, so a group may be only a fragment of its pathway.

1. ATP:D-glucose 6-phosphotransferase, EC 2.7.1.1, 2.7.1.2
   ATP + D-Glucose -> ADP + D-glucose-6-phosphate  (cytosol)

2. 1D-myo-Inositol 3-phosphate phosphahydrolase, EC 3.1.3.25
   H2O + Inositol 3-phosphate -> Phosphate + H+ + L-Inositol  (cytosol)

3. dTDP-4-dehydro-6-deoxy-D-glucose 3,5-epimerase, EC 5.1.3.13
   dTDP-4-oxo-6-deoxy-D-glucose <-> dTDP-4-oxo-L-rhamnose  (cytosol)

4. dTDP-6-deoxy-L-mannose:NADP+ 4-oxidoreductase, EC 1.1.1.133
   NADPH + H+ + dTDP-4-oxo-L-rhamnose -> NADP + dTDP-rhamnose  (cytosol)

Subsystem: Streptomycin biosynthesis